Organism: Trochodendron aralioides
Source: MapMan bin assignment (PLAZA 5.0)

Genes assigned to this bin (6):
TAR369G0585, TAR374G0334, TAR375G1140, TAR623G1184, TAR623G1387, TAR628G1197

MapMan bin: Protein homeostasis > proteolysis > serine-type peptidase activities > S8-class protease (subtilisin) families > protease (SBT4)
Identifier: 19.4.2.1.4
Parent bin: Protein homeostasis > proteolysis > serine-type peptidase activities > S8-class protease (subtilisin) families
